Vesicle trafficking > post-Golgi trafficking > vesicle tethering > RAB-GTPase activities > E-class RAB GTPase
Petunia axillaris, MapMan bin assignment (PLAZA 5.0)

Identifier: 22.3.4.1.5
Parent bin: Vesicle trafficking > post-Golgi trafficking > vesicle tethering > RAB-GTPase activities

Genes assigned to this bin (5):
Peaxi162Scf00039g01120, Peaxi162Scf00060g00127, Peaxi162Scf00407g00632, Peaxi162Scf00411g00310, Peaxi162Scf00679g00017
